DTDP-L-rhamnose biosynthesis in Thiopseudomonas denitrificans

Class: Carbohydrate biosynthesis. Proteins placed by automatic annotation (unreviewed entries).

Member: dTDP-4-dehydrorhamnose 3,5-epimerase (EC 5.1.3.13). Genes: DFQ45_11178 (A0A4V3D4L0)
  dTDP-4-dehydro-6-deoxy-alpha-D-glucose = dTDP-4-dehydro-beta-L-rhamnose [RHEA:16969]
Member: dTDP-4-dehydrorhamnose reductase (EC 1.1.1.133). Genes: DFQ45_11341 (A0A4R6TRU9), DFQ45_11177 (A0A4R6TU93), DFQ45_107103 (A0A4R6TWG7)
  dTDP-beta-L-rhamnose + NADP(+) = dTDP-4-dehydro-beta-L-rhamnose + NADPH + H(+) [RHEA:21796]
